A KEGG organism pathway
Organism: Drosophila willistoni (Eukaryotes > Animals > Insects > Diptera)
Derived from the reference map by orthology, which does not show that the pathway is active here.

Genes:
Iswi (6640030): chromatin-remodeling complex ATPase chain Iswi [K11654; EC 5.6.2.-]
Acf (6647762): bromodomain adjacent to zinc finger domain protein 1A [K11655]
tou (6643360): uncharacterized protein LOC6643360 isoform X5 [K26167]
Chrac-16 (6649002): chromatin accessibility complex 16kD protein [K11656]
Chrac-14 (6651870): DNA polymerase epsilon subunit 3 [K02326; EC 2.7.7.7]
6641785: titin [K11657]
E(bx) (6638829): nucleosome-remodeling factor subunit NURF301 isoform X1 [K11728]
Caf1-55 (6651741): chromatin assembly factor 1 p55 subunit [K10752]
6642525: PHD finger protein 21A isoform X1 [K23406]
Nurf-38 (6639662): inorganic pyrophosphatase [K11726; EC 3.6.1.1]
Mi-2 (6638546): chromodomain-helicase-DNA-binding protein Mi-2 homolog [K11643; EC 5.6.2.-]
HDAC1 (6638627): histone deacetylase HDAC1 [K06067; EC 3.5.1.98]
MBD-like (6647906): methyl-CpG-binding domain protein 2 isoform X2 [K11590]
MTA1-like (6647884): metastasis-associated protein MTA3 isoform X1 [K11660]
simj (6639148): mucin-5AC [K23194]
brm (6646496): ATP-dependent helicase brm [K11647; EC 5.6.2.-]
Snr1 (6647077): SWI/SNF-related matrix-associated actin-dependent regulator of chromatin subfamily B member 1 [K11648]
mor (6647284): SWI/SNF complex subunit SMARCC1 [K11649]
Bap60 (6644850): brahma-associated protein of 60 kDa [K11650]
Bap111 (124460421): leucine-rich repeat extensin-like protein 5 [K11651]
6640624: actin-42A [K05692]
6641346: actin-5C [K05692]
6645495: actin, larval muscle [K05692]
6646901: actin, indirect flight muscle [K05692]
6650576: actin-87E [K05692]
6652079: actin-57B [K05692]
Bap55 (6653062): actin-like protein 6B [K11652]
BCL7-like (6648606): B-cell CLL/lymphoma 7 protein family member A [K25605]
osa (6649624): trithorax group protein osa isoform X6 [K11653]
d4 (6637923): zinc finger protein DPF3 [K13196]
Bap170 (6639828): AT-rich interactive domain-containing protein 2 [K11765]
polybromo (6650565): protein polybromo-1 [K11757]
Brd7-9 (6644050): bromodomain-containing protein 7 [K11723]
Ino80 (6651670): chromatin-remodeling ATPase INO80 [K11665; EC 5.6.2.-]
6640034: INO80 complex subunit B [K11666]
6641382: INO80 complex subunit C [K11667]
6638202: INO80 complex subunit E [K11669]
6650399: nuclear factor related to kappa-B-binding protein [K11671]
6645988: microspherule protein 1 [K11674]
6645989: microspherule protein 1 [K11674]
6652106: microspherule protein 1 [K11674]
6644547: ubiquitin carboxyl-terminal hydrolase isozyme L5 [K05610; EC 3.4.19.12]
Uch-L5 (6645812): ubiquitin carboxyl-terminal hydrolase isozyme L5 [K05610; EC 3.4.19.12]
pont (6650024): ruvB-like helicase 1 [K04499; EC 5.6.2.4]
rept (6643092): ruvB-like helicase 2 [K11338; EC 5.6.2.3]
Arp5 (6638690): actin-related protein 5 [K11672]
Arp8 (6649226): actin-related protein 8 [K11673]
6645805: polycomb protein PHO [K09201]
6651325: polycomb protein PHO [K09201]
dom (6638382): helicase domino isoform X1 [K11661; EC 5.6.2.-]
DMAP1 (6640018): DNA methyltransferase 1-associated protein 1 [K11324]
6638061: YEATS domain-containing protein 4 [K11341]
Gas41 (6644408): YEATS domain-containing protein 4 [K11341]
YL-1 (6647161): vacuolar protein sorting-associated protein 72 homolog [K11664]
124459659: histone H2A [K11251]
124461104: histone H2A-like [K11251]
124461361: histone H2A [K11251]
124461362: histone H2A [K11251]
124461368: histone H2A [K11251]
124461369: histone H2A [K11251]
124461376: histone H2A [K11251]
124461377: histone H2A [K11251]
124461380: histone H2A-like [K11251]
124461384: histone H2A [K11251]
124461385: histone H2A [K11251]
124461390: histone H2A [K11251]
124461787: histone H2A [K11251]
124461788: histone H2A [K11251]
124461794: histone H2A [K11251]
124461795: histone H2A [K11251]
124461802: histone H2A [K11251]
124461803: histone H2A [K11251]
124461810: histone H2A [K11251]
124461814: histone H2A [K11251]
124462041: histone H2A [K11251]
124462042: histone H2A [K11251]
26529273: histone H2A [K11251]
26529485: histone H2A [K11251]
6637456: histone H2A [K11251]
6646540: histone H2A [K11251]
6646548: histone H2A [K11251]
6646736: histone H2A [K11251]
His2Av (6650128): histone H2A.v [K11251]
Arp6 (6649302): actin-related protein 6 [K11662]
6646624: zinc finger HIT domain-containing protein 1 [K11663]
Nipped-A (6640046): transcription-associated protein 1 [K08874]
MRG15 (6650176): nuA4 complex subunit EAF3 homolog [K11339]
MrgBP (6638484): MRG/MORF4L-binding protein [K11343]
Brd8 (6649792): bromodomain-containing protein 8 [K11321]
Ing3 (6648887): inhibitor of growth protein 3 [K11319]
E(Pc) (6643364): uncharacterized protein LOC6643364 [K11322]
Eaf6 (6639206): chromatin modification-related protein MEAF6 [K11344]
6641674: histone acetyltransferase Tip60 [K11304; EC 2.3.1.48]
Tip60 (6653046): histone acetyltransferase Tip60 [K11304; EC 2.3.1.48]

This pathway is ATP-dependent chromatin remodeling - Drosophila willistoni.
KEGG pathway dwi03082
Class: Genetic Information Processing > Chromosome
